Pathway: Naphthalene degradation - Planococcus shixiaomingii
KEGG pathway pshx00626
Organism: Planococcus shixiaomingii (Prokaryotes > Bacteria > Bacilli > Planococcus)
The steps and any description are KEGG's general ones. This genome's genes are matched to them by orthology.
Only part of this genome's gene assignments is listed here.
Class: Metabolism > Xenobiotics biodegradation and metabolism

## Reactions
* 1-Hydroxymethylnaphthalene => 1-Naphthaldehyde. 1-Hydroxymethylnaphthalene + NAD+ <=> 1-Naphthaldehyde + NADH + H+ (R06917, EC 1.1.1.1). Catalysed by S-(hydroxymethyl)glutathione dehydrogenase / alcohol dehydrogenase: QWY21_16085, QWY21_17450.
* (2-Naphthyl)methanol => 2-Naphthaldehyde. (2-Naphthyl)methanol + NAD+ <=> 2-Naphthaldehyde + NADH + H+ (R06927, EC 1.1.1.1). Catalysed by S-(hydroxymethyl)glutathione dehydrogenase / alcohol dehydrogenase: QWY21_16085, QWY21_17450.
